A KEGG organism pathway
Organism: Natrinema thermotolerans (Prokaryotes > Archaea > Methanobacteriota > Natrinema)
Derived from the reference map by orthology, which does not show that the pathway is active here.

[Reaction sequence 1]
Step 1: 5-Amino-6-(1-D-ribitylamino)uracil => 5-Amino-5-(4-hydroxybenzyl)-6-(D-ribitylimino)-5,6-dihydrouracil. 5-Amino-6-(1-D-ribitylamino)uracil + L-Tyrosine + S-Adenosyl-L-methionine <=> 5-Amino-5-(4-hydroxybenzyl)-6-(D-ribitylimino)-5,6-dihydrouracil + Iminoglycine + L-Methionine + 5'-Deoxyadenosine (R12161, EC 2.5.1.147). Catalysed by 5-amino-6-(D-ribitylamino)uracil---L-tyrosine 4-hydroxyphenyl transferase: DVR14_05790.
Step 2: 5-Amino-5-(4-hydroxybenzyl)-6-(D-ribitylimino)-5,6-dihydrouracil => 7,8-Didemethyl-8-hydroxy-5-deazariboflavin. 5-Amino-5-(4-hydroxybenzyl)-6-(D-ribitylimino)-5,6-dihydrouracil + S-Adenosyl-L-methionine <=> 7,8-Didemethyl-8-hydroxy-5-deazariboflavin + Ammonia + L-Methionine + 5'-Deoxyadenosine (R12162, EC 4.3.1.32). Catalysed by 7,8-didemethyl-8-hydroxy-5-deazariboflavin synthase: DVR14_05765.
Step 3: New starting compound: (2S)-2-Phospholactate => (2S)-Lactyl-2-diphospho-5'-guanosine. (2S)-2-Phospholactate + GTP <=> (2S)-Lactyl-2-diphospho-5'-guanosine + Diphosphate (R09397, EC 2.7.7.68). Catalysed by 2-phospho-L-lactate/phosphoenolpyruvate guanylyltransferase: cofC (DVR14_05760).
Step 4: (2S)-Lactyl-2-diphospho-5'-guanosine + 7,8-Didemethyl-8-hydroxy-5-deazariboflavin => Coenzyme F420-0. 7,8-Didemethyl-8-hydroxy-5-deazariboflavin + (2S)-Lactyl-2-diphospho-5'-guanosine <=> Coenzyme F420-0 + GMP (R09398, EC 2.7.8.28). Catalysed by LPPG:FO 2-phospho-L-lactate transferase: DVR14_19220, DVR14_23350.
Step 5: Coenzyme F420-0 => Coenzyme F420-1. Coenzyme F420-0 + GTP + L-Glutamate <=> Coenzyme F420-1 + GDP + Orthophosphate (R09399, EC 6.3.2.31). Catalysed by coenzyme F420-0:L-glutamate ligase / coenzyme F420-1:gamma-L-glutamate ligase: DVR14_10655.
Step 6: Coenzyme F420-1 => Coenzyme F420. Coenzyme F420-1 + GTP + L-Glutamate <=> Coenzyme F420 + GDP + Orthophosphate (R09400, EC 6.3.2.34). Catalysed by coenzyme F420-0:L-glutamate ligase / coenzyme F420-1:gamma-L-glutamate ligase: DVR14_10655.

[Reaction sequence 2 (genes listed for only part of it)]
Step 1: Glycine => L-Serine. 5,10-Methylenetetrahydrofolate + Glycine + H2O <=> Tetrahydrofolate + L-Serine (R00945, EC 2.1.2.1). Catalysed by glycine hydroxymethyltransferase: DVR14_02505.
Step 2: L-Serine => Hydroxypyruvate. L-Serine + Glyoxylate <=> Hydroxypyruvate + Glycine (R00588, EC 2.6.1.45). Catalysed by alanine-glyoxylate transaminase / serine-glyoxylate transaminase / serine-pyruvate transaminase: DVR14_19385.
Step 3: Hydroxypyruvate => D-Glycerate. Reaction R01388. No gene is listed for this step.
Step 4: D-Glycerate => 2-Phospho-D-glycerate. D-Glycerate + ATP <=> 2-Phospho-D-glycerate + ADP (R08572, EC 2.7.1.165). Catalysed by glycerate 2-kinase: DVR14_06180.
Step 5: 2-Phospho-D-glycerate <=> Phosphoenolpyruvate. 2-Phospho-D-glycerate <=> Phosphoenolpyruvate + H2O (R00658, EC 4.2.1.11). Catalysed by enolase 1/2/3: DVR14_17890, DVR14_22020.
Step 6: Phosphoenolpyruvate => Oxaloacetate. Orthophosphate + Oxaloacetate <=> H2O + Phosphoenolpyruvate + CO2 (R00345, EC 4.1.1.31). Catalysed by phosphoenolpyruvate carboxylase: DVR14_18265, DVR14_22395.
Step 7: Oxaloacetate => (S)-Malate. (S)-Malate + NAD+ <=> Oxaloacetate + NADH + H+ (R00342, EC 1.1.1.37). Catalysed by malate dehydrogenase: DVR14_09205, DVR14_18730.
Step 8: (S)-Malate => L-Malyl-CoA. Reaction R01256. No gene is listed for this step.
Step 9: L-Malyl-CoA => Glyoxylate. Reaction R00473. No gene is listed for this step.
Step 10: Glyoxylate => Glycine. Reaction R00588 (DVR14_19385), as in step 2 of reaction sequence 2.

[Reaction sequence 3 (genes listed for only part of it)]
Step 1: 3-Phospho-D-glycerate => 3-Phosphonooxypyruvate. 3-Phospho-D-glycerate + NAD+ <=> 3-Phosphonooxypyruvate + NADH + H+ (R01513, EC 1.1.1.95). Catalysed by D-3-phosphoglycerate dehydrogenase / 2-oxoglutarate reductase: DVR14_09845.
Step 2: 3-Phosphonooxypyruvate => O-Phospho-L-serine. Reaction R04173. No gene is listed for this step.
Step 3: O-Phospho-L-serine => L-Serine. O-Phospho-L-serine + H2O <=> L-Serine + Orthophosphate (R00582, EC 3.1.3.3). Catalysed by phosphoserine phosphatase: DVR14_09860.

[Further reactions]
5-Formyl-5,6,7,8-tetrahydromethanopterin <=> 5,10-Methenyltetrahydromethanopterin. 5,10-Methenyltetrahydromethanopterin + H2O <=> 5-Formyl-5,6,7,8-tetrahydromethanopterin + H+ (R03464, EC 3.5.4.27). Catalysed by methenyltetrahydromethanopterin cyclohydrolase: DVR14_13650.
5,10-Methylenetetrahydromethanopterin => 5-Methyl-5,6,7,8-tetrahydromethanopterin. 5,10-Methylenetetrahydromethanopterin + Reduced coenzyme F420 <=> 5-Methyl-5,6,7,8-tetrahydromethanopterin + Coenzyme F420 (R04464, EC 1.5.98.2). Catalysed by 5,10-methylenetetrahydromethanopterin reductase: DVR14_10650.
Coenzyme M 7-mercaptoheptanoylthreonine-phosphate heterodisulfide => Coenzyme B + Coenzyme M. Coenzyme B + Coenzyme M + 2 Reduced ferredoxin + 2 CO2 + 2 H+ <=> Coenzyme M 7-mercaptoheptanoylthreonine-phosphate heterodisulfide + 2 Oxidized ferredoxin + 2 Formate (R11944, EC 1.8.98.6). Catalysed by formate dehydrogenase (coenzyme F420) alpha subunit: DVR14_04645.
Acetate <=> Acetyl-CoA. ATP + Acetate + CoA <=> AMP + Diphosphate + Acetyl-CoA (R00235, EC 6.2.1.1). Catalysed by acetyl-CoA synthetase: acs (DVR14_03370), acs (DVR14_03380), DVR14_04730, DVR14_05490, DVR14_10905, DVR14_24225.
L-Tyrosine => Tyramine. L-Tyrosine <=> Tyramine + CO2 (R00736, EC 4.1.1.25). Catalysed by tyrosine decarboxylase / aspartate 1-decarboxylase: mfnA (DVR14_06700).
(2R)-3-Sulfolactate => 3-Sulfopyruvate. (2R)-3-Sulfolactate + NAD+ <=> 3-Sulfopyruvate + NADH + H+ (R07136, EC 1.1.1.37). Catalysed by malate dehydrogenase: DVR14_09205, DVR14_18730.
Glycerone phosphate <=> D-Fructose 1,6-bisphosphate. D-Fructose 1,6-bisphosphate <=> Glycerone phosphate + D-Glyceraldehyde 3-phosphate (R01068, EC 4.1.2.13). Catalysed by fructose-bisphosphate aldolase, class I: DVR14_04445; fructose-bisphosphate aldolase / 2-amino-3,7-dideoxy-D-threo-hept-6-ulosonate synthase: DVR14_06585.
D-Fructose 1,6-bisphosphate => D-Fructose 6-phosphate. D-Fructose 1,6-bisphosphate + H2O <=> D-Fructose 6-phosphate + Orthophosphate (R00762, EC 3.1.3.11). Catalysed by fructose-1,6-bisphosphatase I: DVR14_04450.
L-Serine => 5,10-Methylenetetrahydromethanopterin. L-Serine + 5,6,7,8-Tetrahydromethanopterin <=> 5,10-Methylenetetrahydromethanopterin + Glycine + H2O (R09099, EC 2.1.2.1). Catalysed by glycine hydroxymethyltransferase: DVR14_02505.
2-Phospho-D-glycerate <=> 3-Phospho-D-glycerate (R01518, EC 5.4.2.12). Catalysed by 2,3-bisphosphoglycerate-independent phosphoglycerate mutase: DVR14_05680.
Phosphoenolpyruvate => Enolpyruvoyl-2-diphospho-5'-guanosine. Phosphoenolpyruvate + GTP <=> Enolpyruvoyl-2-diphospho-5'-guanosine + Diphosphate (R12646, EC 2.7.7.105). Catalysed by 2-phospho-L-lactate/phosphoenolpyruvate guanylyltransferase: cofC.
Enolpyruvoyl-2-diphospho-5'-guanosine + 7,8-Didemethyl-8-hydroxy-5-deazariboflavin => Dehydro coenzyme F420-0. Enolpyruvoyl-2-diphospho-5'-guanosine + 7,8-Didemethyl-8-hydroxy-5-deazariboflavin <=> GMP + Dehydro coenzyme F420-0 (R12648, EC 2.7.8.28). Catalysed by LPPG:FO 2-phospho-L-lactate transferase: DVR14_19220, DVR14_23350.
Formate => CO2. Formate + Coenzyme F420 <=> CO2 + Reduced coenzyme F420 (R10797, EC 1.17.98.3). Catalysed by formate dehydrogenase (coenzyme F420) alpha subunit: DVR14_04645.
Acetyl-CoA => Pyruvate. 2 Reduced ferredoxin + Acetyl-CoA + CO2 + 2 H+ <=> 2 Oxidized ferredoxin + Pyruvate + CoA (R01196, EC 1.2.7.1). Catalysed by pyruvate ferredoxin oxidoreductase alpha subunit: DVR14_04700; pyruvate ferredoxin oxidoreductase beta subunit: DVR14_04695.
Pyruvate => Phosphoenolpyruvate. ATP + Pyruvate + H2O <=> AMP + Phosphoenolpyruvate + Orthophosphate (R00199, EC 2.7.9.2). Catalysed by pyruvate, water dikinase: DVR14_05555.
Coenzyme F420 => Reduced coenzyme F420. Coenzyme F420 + Hydrogen <=> Reduced coenzyme F420 (R03025, EC 1.12.98.1). Catalysed by coenzyme F420 hydrogenase subunit beta: DVR14_08720, DVR14_12970.

[Compounds on the reference map, across all species]
CO2; Pyruvate; Acetyl-CoA; Acetate; Oxaloacetate; Glycine; Glyoxylate; Formate; L-Serine; Formaldehyde; Phosphoenolpyruvate; L-Tyrosine; D-Fructose 6-phosphate; Tetrahydrofolate; Glycerone phosphate; D-Glyceraldehyde 3-phosphate; Methanol; 5,10-Methylenetetrahydrofolate; (S)-Malate; Hydroxypyruvate; Glycerone; 3-Phospho-D-glycerate; D-Ribulose 5-phosphate; Methylamine; Acetyl phosphate; D-Xylulose 5-phosphate; CO; D-Glycerate; 2-Oxoadipate; D-Fructose 1,6-bisphosphate; Tyramine; Dimethylamine; Trimethylamine; Sulfoacetaldehyde; 2-Phospho-D-glycerate; Methanofuran; Coenzyme F420; Formylmethanofuran; O-Phospho-L-serine; S-Formylglutathione; N-Methyl-L-glutamate; Reduced coenzyme F420; Trimethylamine N-oxide; 5,6,7,8-Tetrahydromethanopterin; 5-Formyl-5,6,7,8-tetrahydromethanopterin; Methane; 3-Phosphonooxypyruvate; Coenzyme M; 2-(Methylthio)ethanesulfonate; 5,10-Methenyltetrahydromethanopterin; L-Malyl-CoA; 5,10-Methylenetetrahydromethanopterin; 5-Methyl-5,6,7,8-tetrahydromethanopterin; Coenzyme B; 5-Amino-6-(1-D-ribitylamino)uracil; Coenzyme M 7-mercaptoheptanoylthreonine-phosphate heterodisulfide; 3-Sulfopyruvate; D-arabino-Hex-3-ulose 6-phosphate; (2R)-O-Phospho-3-sulfolactate; (2R)-3-Sulfolactate; S-(Hydroxymethyl)glutathione; (R)-(Homo)2-citrate; 2-Oxopimelate; 2-Oxosuberate; 7-Oxoheptanoic acid; 7-Mercaptoheptanoic acid; 7-Mercaptoheptanoylthreonine; (-)-threo-Iso(homo)2-citrate; (R)-(Homo)3-citrate; (-)-threo-Iso(homo)3-citrate; 5-Methyl-H4SPT; Tetrahydrosarcinapterin; Coenzyme F420-3; Coenzyme F420-1; Coenzyme F420-0; 7,8-Didemethyl-8-hydroxy-5-deazariboflavin; (2S)-Lactyl-2-diphospho-5'-guanosine; (2S)-2-Phospholactate; cis-(Homo)2-aconitate; cis-(Homo)3-aconitate; gamma-Glutamyltyramine; (5-Formylfuran-3-yl)methyl phosphate; [5-(Aminomethyl)furan-3-yl]methyl phosphate; [5-(Aminomethyl)furan-3-yl]methyl diphosphate; (4-{4-[2-(gamma-L-Glutamylamino)ethyl]phenoxymethyl}furan-2-yl)methanamine; 5-Amino-5-(4-hydroxybenzyl)-6-(D-ribitylimino)-5,6-dihydrouracil; Dehydro coenzyme F420-0; Enolpyruvoyl-2-diphospho-5'-guanosine

This pathway is Methane metabolism - Natrinema thermotolerans.
KEGG pathway hjt00680
Class: Metabolism > Energy metabolism

Methane is metabolized principally by methanotrophs and methanogens in the global carbon cycle. Methanotrophs consume methane as the only source of carbon, while methanogens produce methane as a metabolic byproduct. Methylotrophs, which are microorganisms that can obtain energy for growth by oxidizing one-carbon compounds, such as methanol and methane, are situated between methanotrophs and methanogens. Methanogens can obtain energy for growth by converting a limited number of substrates to methane under anaerobic conditions. Three types of methanogenic pathways are known: CO2 to methane, methanol to methane, and acetate to methane. Methanogens use 2-mercaptoethanesulfonate (CoM; coenzyme M) as the terminal methyl carrier in methanogenesis and have four enzymes for CoM biosynthesis. Coenzyme B-Coenzyme M heterodisulfide reductase (Hdr), requiring for the final reaction steps of methanogenic pathway, is divided into two types: cytoplasmic HdrABC in most methanogens and membrane-bound HdrED in Methanosarcina species. In methanotrophs and methyltrophs methane is oxidized to form formaldehyde, which is at the diverging point for further oxidation to CO2 for energy source and assimilation for biosynthesis. There are three pathways that convert formaldehyde to C2 or C3 compounds: serine pathway, ribulose monophosphate pathway, and xylulose monophosphate pathway. The first two pathways are found in prokaryotes and the third is found in yeast. As a special case of methylotrophs, various amines can be used as carbon sources in trimethylamine metabolism.

[Modules complete in this genome]
F420 biosynthesis, archaea (M00378)

[Related pathways]
Glycolysis / Gluconeogenesis; Pentose phosphate pathway; Glycine, serine and threonine metabolism; Lysine biosynthesis; Glyoxylate and dicarboxylate metabolism; Other carbon fixation pathways; Riboflavin metabolism; Folate biosynthesis; Nitrogen metabolism; Sulfur metabolism
